FMN biosynthesis in Corynebacterium pseudogenitalium ATCC 33035

Class: Cofactor biosynthesis. Proteins placed by automatic annotation (unreviewed entries).

Sub-pathway: FMN from riboflavin (ATP route)
Step 1 of 1: riboflavin kinase (EC 2.7.1.26); FAD synthase (EC 2.7.7.2). Genes: ribF (HMPREF0305_10440, E2S1N8)
  riboflavin + ATP = FMN + ADP + H(+) [RHEA:14357]
  FMN + ATP + H(+) = FAD + diphosphate [RHEA:17237]
